Organism: Cucumis sativus
Source: MapMan bin assignment (MapMan store resource 536)

Genes assigned to this bin (1):
- csav3_3g016360

MapMan bin: Protein homeostasis > proteolysis > serine-type peptidase activities > chloroplast Clp-type protease complex > plant-specific stabilizing component ClpT
Identifier: 19.4.2.9.3
Parent bin: Protein homeostasis > proteolysis > serine-type peptidase activities > chloroplast Clp-type protease complex
